Organism: Flavobacterium aquaticum. Proteins placed by automatic annotation (unreviewed entries).

Other members. Genes: efp (B0I03_101368, A0A327YXE5)

Pathway: polypeptide chain elongation (protein biosynthesis) in Flavobacterium aquaticum.
